A KEGG organism pathway
Organism: Spiroplasma melliferum (Prokaryotes > Bacteria > Mycoplasmatota > Spiroplasma)
Genes are placed on KEGG's reference pathway by orthology. The organism may not use every step.
Only part of this genome's gene assignments is listed here.

Genes
- SRED_001982: preprotein translocase subunit SecY [K03076]

The pathway described above: Bacterial secretion system - Spiroplasma melliferum
KEGG pathway smei03070
Class: Environmental Information Processing > Membrane transport
